Pentose phosphate pathway in Henriciella mobilis

Class: Carbohydrate degradation. Proteins placed by automatic annotation (unreviewed entries).

Sub-pathway: D-ribose 5-phosphate from D-ribulose 5-phosphate (non-oxidative stage)
Step 1 of 1: ribose-5-phosphate isomerase (EC 5.3.1.6). Genes: rpiA (D1223_11470, A0A399RE09)
  aldehydo-D-ribose 5-phosphate = D-ribulose 5-phosphate [RHEA:14657]

Sub-pathway: D-glyceraldehyde 3-phosphate and beta-D-fructose 6-phosphate from D-ribose 5-phosphate and D-xylulose 5-phosphate (non-oxidative stage)
Step 2 of 3: transaldolase (EC 2.2.1.2). Genes: fsa (D1223_06785, A0A399RKP1), fsa (D1223_02185, A0A399RS40)
  D-sedoheptulose 7-phosphate + D-glyceraldehyde 3-phosphate = D-erythrose 4-phosphate + beta-D-fructose 6-phosphate [RHEA:17053]

Sub-pathway: D-ribulose 5-phosphate from D-glucose 6-phosphate (oxidative stage)
Step 1 of 3: glucose-6-phosphate dehydrogenase (NADP(+)) (EC 1.1.1.49); glucose-6-phosphate dehydrogenase [NAD(P)(+)] (EC 1.1.1.363). Genes: zwf (D1223_01475, A0A399RP32)
  D-glucose 6-phosphate + NADP(+) = 6-phospho-D-glucono-1,5-lactone + NADPH + H(+) [RHEA:15841]
Step 2 of 3: 6-phosphogluconolactonase (EC 3.1.1.31). Genes: pgl (D1223_09665, A0A399RJ33)
  6-phospho-D-glucono-1,5-lactone + H2O = 6-phospho-D-gluconate + H(+) [RHEA:12556]
